Protein modification > phosphorylation > AGC protein kinase superfamily > protein kinase (AGC-VI/PKA)
Gossypium hirsutum, MapMan bin assignment (PLAZA 5.0)

Identifier: 18.4.6.3
Parent bin: Protein modification > phosphorylation > AGC protein kinase superfamily

Genes assigned to this bin (7):
- Gohir.A10G153300
- Gohir.D05G278900
- Gohir.A03G075850
- Gohir.D10G112900
- Gohir.A05G277200
- Gohir.A06G180200
- Gohir.D06G187200
